Hopanoid biosynthesis in Streptomyces glebosus

Class: Secondary metabolite biosynthesis. Proteins placed by automatic annotation (unreviewed entries).

Other members. Genes: Sgleb_10150 (A0A640SPG1), Sgleb_72780 (A0A640T9R9)
